Organism: Solanum tuberosum
Source: MapMan bin assignment (PLAZA 5.0)

Genes assigned to this bin (2):
- LOC102584886 (GDP-mannose 4,6 dehydratase 1)
- LOC102580913 (GDP-mannose 4,6 dehydratase 1)

MapMan bin: Carbohydrate metabolism > nucleotide sugar biosynthesis > GDP-L-fucose biosynthesis > de novo biosynthesis > GDP-D-mannose 4,6-dehydratase (MUR1)
Identifier: 3.13.2.1.1
Parent bin: Carbohydrate metabolism > nucleotide sugar biosynthesis > GDP-L-fucose biosynthesis > de novo biosynthesis
